Urea degradation in Allobosea thiooxidans

Class: Nitrogen metabolism. Proteins placed by automatic annotation (unreviewed entries).

Sub-pathway: CO(2) and NH(3) from urea (urease route)
Step 1 of 1: urease (EC 3.5.1.5). Genes: ureC (ARD30_17940, A0A0Q3I3P5), ureA (ARD30_17955, A0A0Q3KIM9), ureB (ARD30_17945, A0A0Q3M1C3)
  urea + 2 H2O + H(+) = hydrogencarbonate + 2 NH4(+) [RHEA:20557]
